L-homocysteine biosynthesis in Thermoflavifilum thermophilum

Class: Amino-acid biosynthesis. Proteins placed by automatic annotation (unreviewed entries).

Sub-pathway: L-homocysteine from S-adenosyl-L-homocysteine
Step 1 of 1: adenosylhomocysteinase (EC 3.13.2.1). Genes: ahcY (SAMN05660895_1577, A0A1I7NER7)
  S-adenosyl-L-homocysteine + H2O = L-homocysteine + adenosine [RHEA:21708]
